# Glutathione metabolism - Cylindrospermum stagnale
KEGG pathway csg00480
Organism: Cylindrospermum stagnale (Prokaryotes > Bacteria > Cyanobacteriota > Cylindrospermum)
Derived from the reference map by orthology, which does not show that the pathway is active here.
Class: Metabolism > Metabolism of other amino acids

## Reactions
* gamma-L-Glutamyl-L-cysteine => Glutathione. ATP + gamma-L-Glutamyl-L-cysteine + Glycine <=> ADP + Orthophosphate + Glutathione (R00497, EC 6.3.2.3). Catalysed by glutathione synthase: Cylst_4256.
* 5-Oxoproline => L-Glutamate. ATP + 5-Oxoproline + 2 H2O <=> ADP + Orthophosphate + L-Glutamate (R00251, EC 3.5.2.9). Catalysed by 5-oxoprolinase (ATP-hydrolysing): Cylst_4813.
* NADPH + Glutathione disulfide => NADP+ + Glutathione. 2 Glutathione + NADP+ <=> Glutathione disulfide + NADPH + H+ (R00115, EC 1.8.1.7). Catalysed by glutathione reductase (NADPH): Cylst_0189.
* Glutathione => Glutathione disulfide. Hydrogen peroxide + 2 Glutathione <=> Glutathione disulfide + 2 H2O (R00274, EC 1.11.1.9). Catalysed by glutathione peroxidase: Cylst_4725.
* Glutathione => Cys-Gly + L-Glutamate. Glutathione + H2O <=> Cys-Gly + L-Glutamate (R00494, EC 3.4.19.13). Catalysed by gamma-glutamyltranspeptidase / glutathione hydrolase: Cylst_1700.
* Cys-Gly => Glycine + L-Cysteine. Cys-Gly + H2O <=> L-Cysteine + Glycine (R00899, EC 3.4.11.1, 3.4.11.2). Catalysed by leucyl aminopeptidase: Cylst_5826; aminopeptidase N: Cylst_0424.
* Glutathione + L-Amino acid => (5-L-Glutamyl)-L-amino acid + Cys-Gly. Glutathione + L-Amino acid <=> Cys-Gly + (5-L-Glutamyl)-L-amino acid (R01262, EC 2.3.2.2). Catalysed by gamma-glutamyltranspeptidase / glutathione hydrolase: Cylst_1700.
* RX + Glutathione => R-S-Glutathione. RX + Glutathione <=> Halide + R-S-Glutathione (R03522, EC 2.5.1.18). Catalysed by glutathione S-transferase: Cylst_0094, Cylst_0835, Cylst_1235, Cylst_2155, Cylst_2612, Cylst_3524, Cylst_4743, Cylst_5762.
* R-S-Glutathione => R-S-Cysteinylglycine + L-Glutamate. R-S-Glutathione + H2O <=> R-S-Cysteinylglycine + L-Glutamate (R03916, EC 2.3.2.2). Catalysed by gamma-glutamyltranspeptidase / glutathione hydrolase: Cylst_1700.
* R-S-Cysteinylglycine => S-Substituted L-cysteine + Glycine. R-S-Cysteinylglycine + H2O <=> S-Substituted L-cysteine + Glycine (R04951, EC 3.4.11.1, 3.4.11.2). Catalysed by leucyl aminopeptidase: Cylst_5826; aminopeptidase N: Cylst_0424.
* Glutathione => Glutathione disulfide. 2 Glutathione + ROOH <=> Glutathione disulfide + H2O + ROH (R12578, EC 1.11.1.27). Catalysed by glutathione-dependent peroxiredoxin: Cylst_4728.
* NADP+ => NADPH. Isocitrate + NADP+ <=> 2-Oxoglutarate + CO2 + NADPH + H+ (R00267, EC 1.1.1.42). Catalysed by isocitrate dehydrogenase: Cylst_5707.
* NADP+ => NADPH. 6-Phospho-D-gluconate + NADP+ <=> D-Ribulose 5-phosphate + CO2 + NADPH + H+ (R01528, EC 1.1.1.44). Catalysed by 6-phosphogluconate dehydrogenase: Cylst_0927, Cylst_6732.
* NADP+ => NADPH. beta-D-Glucose 6-phosphate + NADP+ <=> D-Glucono-1,5-lactone 6-phosphate + NADPH + H+ (R02736, EC 1.1.1.363, 1.1.1.49). Catalysed by glucose-6-phosphate 1-dehydrogenase: Cylst_4214, Cylst_6733.
* Putrescine => Spermidine. S-Adenosylmethioninamine + Putrescine <=> 5'-Methylthioadenosine + Spermidine (R01920, EC 2.5.1.16). Catalysed by spermidine synthase: Cylst_0951.
* Cadaverine => Aminopropylcadaverine. S-Adenosylmethioninamine + Cadaverine <=> 5'-Methylthioadenosine + Aminopropylcadaverine (R08359, EC 2.5.1.16). Catalysed by spermidine synthase: Cylst_0951.
